Fatty acid biosynthesis in Paracoccus isoporae

Class: Lipid metabolism. Proteins placed by automatic annotation (unreviewed entries).

Member: enoyl-[acyl-carrier-protein] reductase (NADH) (EC 1.3.1.9). Genes: SAMN05421538_102469 (A0A1G6XQT7), SAMN05421538_104104 (A0A1G7ADL6)
  a 2,3-saturated acyl-[ACP] + NAD(+) = a (2E)-enoyl-[ACP] + NADH + H(+) [RHEA:10240]
Member: beta-ketoacyl-[acyl-carrier-protein] synthase III (EC 2.3.1.180). Genes: fabH (SAMN05421538_10544, A0A1G7BC57)
  malonyl-[ACP] + acetyl-CoA + H(+) = 3-oxobutanoyl-[ACP] + CO2 + CoA [RHEA:12080]
Member: 3-hydroxyacyl-[acyl-carrier-protein] dehydratase (EC 4.2.1.59). Genes: SAMN05421538_104101 (A0A1G7ADA1)
  a (3R)-hydroxyacyl-[ACP] = a (2E)-enoyl-[ACP] + H2O [RHEA:13097]
Member: 3-oxoacyl-[acyl-carrier-protein] reductase (EC 1.1.1.100). Genes: SAMN05421538_104133 (A0A1G7AH01)
  a (3R)-hydroxyacyl-[ACP] + NADP(+) = a 3-oxoacyl-[ACP] + NADPH + H(+) [RHEA:17397]
Member: beta-ketoacyl-[acyl-carrier-protein] synthase I (EC 2.3.1.41); beta-ketoacyl-[acyl-carrier-protein] synthase II (EC 2.3.1.179). Genes: SAMN05421538_109107 (A0A1G7EX81)
  a fatty acyl-[ACP] + malonyl-[ACP] + H(+) = a 3-oxoacyl-[ACP] + holo-[ACP] + CO2 [RHEA:22836]
  (9Z)-hexadecenoyl-[ACP] + malonyl-[ACP] + H(+) = 3-oxo-(11Z)-octadecenoyl-[ACP] + holo-[ACP] + CO2 [RHEA:55040]
Other members. Genes: SAMN05421538_101109 (A0A1G6SWM6), acpP (SAMN05421538_104132, A0A1G7AG73)
